Organism: Danio rerio

Inferred computationally, by protein orthology, from the curated human pathway; names of forms and residue numbers follow that pathway's proteins.

Steps, following the curated links (steps without a link are placed after those that make their inputs):

1. Hh-Np binds GPC5
CHOL-N-palmitoyl-L-cysteine Hh + gpc5a {2 x O-xylosyl-L-serine, glycosylphosphatidylinositolated residue} -> Hh-Np:GPI-GPC5
Compartment: plasma membrane
Where:
  CHOL-N-palmitoyl-L-cysteine Hh = any of CHOL-N-palmitoyl-L-cysteine-SHH(24-197) (shha), Homologues of CHOL-N-palmitoyl-L-cysteine-DHH(23-198), CHOL-N-palmitoyl-L-cysteine-IHH(28-202) (ihha)
  CHOL-N-palmitoyl-L-cysteine-SHH(24-197) (shha): with glycine cholesterol ester at 197, N-palmitoyl-L-cysteine at 24
  Homologues of CHOL-N-palmitoyl-L-cysteine-DHH(23-198) = any of CHOL-N-palmitoyl-L-cysteine-DHH(23-198) (shhb), CHOL-N-palmitoyl-L-cysteine-DHH(23-198) (shha)
  CHOL-N-palmitoyl-L-cysteine-DHH(23-198) (shhb): with glycine cholesterol ester at 198, N-palmitoyl-L-cysteine at 23
  CHOL-N-palmitoyl-L-cysteine-DHH(23-198) (shha): with glycine cholesterol ester at 198, N-palmitoyl-L-cysteine at 23
  CHOL-N-palmitoyl-L-cysteine-IHH(28-202) (ihha): with glycine cholesterol ester at 202, N-palmitoyl-L-cysteine at 28
  Hh-Np:GPI-GPC5 = complex of CHOL-N-palmitoyl-L-cysteine Hh, gpc5a {2 x O-xylosyl-L-serine, glycosylphosphatidylinositolated residue}
Evidence (PubMed): 22467855, 23867465, 21339334, 17210683, 23719536, 21257310, 18477453
Follows, from another pathway: Hh-Np traffics to the plasma membrane
Leads to: step 2

2. NOTUM releases Hh-Np:GPC5 from the plasma membrane
Hh-Np:GPI-GPC5 [plasma membrane] -> Hh-Np:GPC5 [extracellular region]
Catalyst: notum1a [extracellular region], C-type glycerophospholipase activity (EC 3.1.4.3)
Where:
  Hh-Np:GPC5 = complex of gpc5a {2 x O-xylosyl-L-serine}, Hedgehog protein N product
  Hedgehog protein N product = any of CHOL-N-palmitoyl-L-cysteine-SHH(24-197) (shha), Homologues of CHOL-N-palmitoyl-L-cysteine-DHH(23-198), CHOL-N-palmitoyl-L-cysteine-IHH(28-202) (ihha)
Evidence (PubMed): 15647319, 17967162, 17609110, 12015973, 20412775, 15963974

3. Hh-Np binds SCUBE2 in the extracellular region to promote long-range signalling
SCUBE2 [extracellular region] + Hh-Np:DISP2 [plasma membrane] -> Hh-Np:SCUBE2 [extracellular region] + DISP2 [plasma membrane]
Where:
  Hh-Np:DISP2 = complex of DISP2, CHOL-N-palmitoyl-L-cysteine Hh
  Hh-Np:SCUBE2 = complex of SCUBE2, Hedgehog protein N product
Evidence (PubMed): 22902404, 22677548, 22609552

Participating genes (7): disp2, gpc5a, ihha, notum1a, scube2, shha, shhb

Pathway: Release of Hh-Np from the secreting cell
Reactome R-DRE-5362798

Parent pathway: Hedgehog ligand biogenesis

Evidence (PubMed): 23719536, 21257310